Glycerol degradation via glycerol kinase pathway in Lentzea waywayandensis

Class: Polyol metabolism. Proteins placed by automatic annotation (unreviewed entries).

Sub-pathway: sn-glycerol 3-phosphate from glycerol
Step 1 of 1: glycerol kinase (EC 2.7.1.30). Genes: glpK (SAMN04488564_101347, A0A1I6CUP2), glpK (SAMN04488564_102720, A0A1I6DII5), glpK (SAMN04488564_102717, A0A1I6DII6), glpK (SAMN04488564_103269, A0A1I6DWN4)
  glycerol + ATP = sn-glycerol 3-phosphate + ADP + H(+) [RHEA:21644]
